Pathway: Integrated stress response (ISR) signaling pathway - Caproiciproducens sp. NJN-50
KEGG pathway capr04156
Organism: Caproiciproducens sp. NJN-50 (Prokaryotes > Bacteria > Clostridia > Caproiciproducens)
The steps and any description are KEGG's general ones. This genome's genes are matched to them by orthology.
Only part of this genome's gene assignments is listed here.
Class: Cellular Processes > Cell growth and death

Genes
dnaK (EQM14_15705): molecular chaperone DnaK [K04043]
groL (EQM14_09490): chaperonin GroEL [K04077; EC 5.6.1.7]
htpG (EQM14_10375): molecular chaperone HtpG [K04079]
